Galactose metabolism in Aequoribacter fuscus

Class: Carbohydrate metabolism. Proteins placed by automatic annotation (unreviewed entries).

Member: UDP-glucose 4-epimerase (EC 5.1.3.2). Genes: IMCC3088_2403 (F3L422)
  UDP-alpha-D-glucose = UDP-alpha-D-galactose [RHEA:22168]
